Gallimonas_merdigallinarum_corn_gapFilled_adapted (ParkinsonLab/Chicken_microbiome): L-isoleucine biosynthesis IV
Organism: Candidatus Gallimonas merdigallinarum
8 reactions and 2 genes.

- 2-Oxoglutarate + L-Leucine <=> L-Glutamate + 4MOP in the cytosol. L-Leucine:2-oxoglutarate aminotransferase (EC 2.6.1.6, 2.6.1.42), no gene assigned. KEGG R01090; MetaNetX MNXR96229.
- 2-Oxoglutarate + L-Valine <=> L-Glutamate + 3-Methyl-2-oxobutanoate in the cytosol. L-Valine:2-oxoglutarate aminotransferase (EC 2.6.1.6, 2.6.1.42), no gene assigned. KEGG R01214; MetaNetX MNXR96230.
- 2-Oxoglutarate + L-Isoleucine <=> L-Glutamate + 3MOP in the cytosol. L-Isoleucine:2-oxoglutarate aminotransferase (EC 2.6.1.6, 2.6.1.42), no gene assigned. KEGG R02199; MetaNetX MNXR96228.
- 2,3-Dihydroxy-isovalerate => H2O + 3-Methyl-2-oxobutanoate in the cytosol. 2,3-Dihydroxy-3-methylbutanoate hydro-lyase (EC 4.2.1.9), encoded by k141_649_1844_552. KEGG R01209; MetaNetX MNXR106867.
- H+ + NADPH + 2-Aceto-2-hydroxybutanoate <=> NADP + 2,3-Dihydroxy-3-methylvalerate in the cytosol. ketol-acid reductoisomerase (2-Acetolactate) (EC 1.1.1.86, 1.1.1.89), encoded by k141_239_666_1655.
- 2,3-Dihydroxy-3-methylvalerate => H2O + 3MOP in the cytosol. (R)-2,3-Dihydroxy-3-methylpentanoate hydro-lyase (EC 4.2.1.9), encoded by k141_649_1844_552.
- 2,3-Dihydroxy-3-methylvalerate => H2O + (R)-2-Oxo-3-methylpentanoate in the cytosol. dihydroxy-acid dehydratase (2,3-dihydroxy-3-methylpentanoate) (EC 4.2.1.9), encoded by k141_649_1844_552.
- (2R)-2,3-dihydroxy-3-methylbutanoate => H2O + 3-Methyl-2-oxobutanoate in the cytosol. (R)-2,3-Dihydroxy-3-methylbutanoate hydro-lyase (EC 4.2.1.9), encoded by k141_649_1844_552.

Genes: k141_649_1844_552, k141_239_666_1655